Organism: Acidovorax soli. Proteins placed by automatic annotation (unreviewed entries).

Sub-pathway: 2-hydroxy-3-oxobutyl phosphate from D-ribulose 5-phosphate
Step 1 of 1: 3,4-dihydroxy-2-butanone-4-phosphate synthase (EC 4.1.99.12). Genes: ribB (SAMN05421875_13413, A0A1H4EDF2), ribB (HNP48_005708, A0A7X0PJF0)
  D-ribulose 5-phosphate = (2S)-2-hydroxy-3-oxobutyl phosphate + formate + H(+) [RHEA:18457]

Sub-pathway: 5-amino-6-(D-ribitylamino)uracil from GTP
Step 2 of 4: diaminohydroxyphosphoribosylaminopyrimidine deaminase (EC 3.5.4.26); 5-amino-6-(5-phosphoribosylamino)uracil reductase (EC 1.1.1.193). Genes: SAMN05421875_103117 (A0A1H3X0A4), HNP48_003032 (A0A7X0PEA8)
  2,5-diamino-6-hydroxy-4-(5-phosphoribosylamino)-pyrimidine + H2O + H(+) = 5-amino-6-(5-phospho-D-ribosylamino)uracil + NH4(+) [RHEA:21868]
  5-amino-6-(5-phospho-D-ribitylamino)uracil + NADP(+) = 5-amino-6-(5-phospho-D-ribosylamino)uracil + NADPH + H(+) [RHEA:17845]

Sub-pathway: riboflavin from 2-hydroxy-3-oxobutyl phosphate and 5-amino-6-(D-ribitylamino)uracil
Step 1 of 2: 6,7-dimethyl-8-ribityllumazine synthase (EC 2.5.1.78). Genes: ribH (SAMN05421875_13412, A0A1H4EDM9), ribH (HNP48_001923, A0A7X0PCE2), ribH (HNP48_005707, A0A7X0PJA3)
  (2S)-2-hydroxy-3-oxobutyl phosphate + 5-amino-6-(D-ribitylamino)uracil = 6,7-dimethyl-8-(1-D-ribityl)lumazine + phosphate + 2 H2O + H(+) [RHEA:26152]

Pathway: riboflavin biosynthesis (cofactor biosynthesis) in Acidovorax soli.
